A KEGG organism pathway
Organism: Carlito syrichta (Philippine tarsier) (Eukaryotes > Animals > Mammals > Primates)
Derived from the reference map by orthology, which does not show that the pathway is active here.

[Reaction sequence 1]
1) [Protein]-L-serine => (Xyl)1 (Ser)1. UDP-D-xylose + [Protein]-L-serine <=> UDP + G00154 (R05925, EC 2.4.2.26). Catalysed by protein xylosyltransferase: XYLT2 (103249866), XYLT1 (103256347).
2) (Xyl)1 (Ser)1 => (Gal)1 (Xyl)1 (Ser)1. UDP-D-galactose + G00154 <=> UDP + G00155 (R05926, EC 2.4.1.133). Catalysed by xylosylprotein 4-beta-galactosyltransferase: B4GALT7 (103249526).
3) (Gal)1 (Xyl)1 (Ser)1 => (Gal)2 (Xyl)1 (Ser)1. UDP-D-galactose + G00155 <=> UDP + G00156 (R05927, EC 2.4.1.134). Catalysed by galactosylxylosylprotein 3-beta-galactosyltransferase: B3GALT6 (103250094).
4) (Gal)2 (Xyl)1 (Ser)1 => (Gal)2 (GlcA)1 (Xyl)1 (Ser)1. UDP-D-glucuronate + G00156 <=> UDP + G00157 (R05928, EC 2.4.1.135). Catalysed by galactosylgalactosylxylosylprotein 3-beta-glucuronosyltransferase 3: B3GAT3 (103264742).

[Reaction sequence 2]
1) (Gal)2 (GlcA)1 (Xyl)1 (Ser)1 => (Gal)2 (GalNAc)1 (GlcA)1 (Xyl)1 (Ser)1. UDP-N-acetyl-D-galactosamine + G00157 <=> UDP + G00158 (R05929, EC 2.4.1.174). Catalysed by chondroitin sulfate N-acetylgalactosaminyltransferase 1/2: CSGALNACT2 (103268660), CSGALNACT1 (103276583).
2) (Gal)2 (GalNAc)1 (GlcA)1 (Xyl)1 (Ser)1 => (Gal)2 (GalNAc)1 (GlcA)2 (Xyl)1 (Ser)1. UDP-D-glucuronate + G00158 <=> UDP + G00159 (R05931, EC 2.4.1.226). Catalysed by chondroitin polymerizing factor: CHPF (103261260); chondroitin polymerizing factor 2: CHPF2 (103275294); chondroitin sulfate synthase: 103256755, CHSY1 (103271051).
3) (Gal)2 (GalNAc)1 (GlcA)2 (Xyl)1 (Ser)1 => (Gal)2 (GalNAc)2 (GlcA)2 (Xyl)1 (Ser)1. UDP-N-acetyl-D-galactosamine + G00159 <=> UDP + G00160 (R05932, EC 2.4.1.175). Catalysed by chondroitin polymerizing factor: CHPF; chondroitin sulfate synthase: 103256755, CHSY1.

[Further reactions]
Chondroitin <=> Dermatan (R04104, EC 5.1.3.19). Catalysed by chondroitin-glucuronate 5-epimerase: DSE (103257575), DSEL (103259493).

[Other genes on the map]
CHST11 (103265677): carbohydrate sulfotransferase 11 isoform X2 [K01017; EC 2.8.2.5]
CHST3 (103275090): carbohydrate sulfotransferase 3 [K01020; EC 2.8.2.17]
UST (103253545): dermatan/chondrotin sulfate uronyl 2-O-sulfotransferase UST [K03193; EC 2.8.2.-]
CHST7 (103256710): carbohydrate sulfotransferase 7 [K04743; EC 2.8.2.17]
CHST14 (103275311): carbohydrate sulfotransferase 14 [K08105; EC 2.8.2.35]
CHST15 (103249734): carbohydrate sulfotransferase 15 [K08106; EC 2.8.2.33]

This pathway is Glycosaminoglycan biosynthesis - chondroitin sulfate / dermatan sulfate - Carlito syrichta (Philippine tarsier).
KEGG pathway csyr00532
Class: Metabolism > Glycan biosynthesis and metabolism

[Modules complete in this genome]
Glycosaminoglycan biosynthesis, linkage tetrasaccharide (M00057)
Glycosaminoglycan biosynthesis, chondroitin sulfate backbone (M00058)
